A KEGG organism pathway
Organism: Eutypa lata (Eukaryotes > Fungi > Ascomycetes > Sordariomycetes)
Genes are placed on KEGG's reference pathway by orthology. The organism may not use every step.
Only part of this genome's gene assignments is listed here.

Reaction sequence 1
(1) 2-Oxoglutarate + Enzyme N6-(lipoyl)lysine => [Dihydrolipoyllysine-residue succinyltransferase] S-succinyldihydrolipoyllysine. 2-Oxoglutarate + Thiamin diphosphate <=> 3-Carboxy-1-hydroxypropyl-ThPP + CO2 (R00621, EC 1.2.4.2). Catalysed by 2-oxoglutarate dehydrogenase E1 component: UCREL1_930. Then: 3-Carboxy-1-hydroxypropyl-ThPP + Enzyme N6-(lipoyl)lysine <=> [Dihydrolipoyllysine-residue succinyltransferase] S-succinyldihydrolipoyllysine + Thiamin diphosphate (R03316, EC 1.2.4.2). Catalysed by 2-oxoglutarate dehydrogenase E1 component: UCREL1_930. Alternatively: 2-Oxoglutarate + Enzyme N6-(lipoyl)lysine <=> [Dihydrolipoyllysine-residue succinyltransferase] S-succinyldihydrolipoyllysine + CO2 (R01700, EC 1.2.4.2). Catalysed by 2-oxoglutarate dehydrogenase E1 component: UCREL1_930.
(2) [Dihydrolipoyllysine-residue succinyltransferase] S-succinyldihydrolipoyllysine <=> Succinyl-CoA + Enzyme N6-(dihydrolipoyl)lysine. Succinyl-CoA + Enzyme N6-(dihydrolipoyl)lysine <=> CoA + [Dihydrolipoyllysine-residue succinyltransferase] S-succinyldihydrolipoyllysine (R02570, EC 2.3.1.61). Catalysed by 2-oxoglutarate dehydrogenase E2 component (dihydrolipoamide succinyltransferase): UCREL1_3401.
(3) Enzyme N6-(dihydrolipoyl)lysine <=> Enzyme N6-(lipoyl)lysine. Enzyme N6-(dihydrolipoyl)lysine + NAD+ <=> Enzyme N6-(lipoyl)lysine + NADH + H+ (R07618, EC 1.8.1.4). Catalysed by dihydrolipoyl dehydrogenase: UCREL1_3410.
(4) Succinyl-CoA <=> Succinate. GTP + Succinate + CoA <=> GDP + Orthophosphate + Succinyl-CoA (R00432, EC 6.2.1.4). Catalysed by succinyl-CoA synthetase alpha subunit: UCREL1_2442; succinyl-CoA synthetase beta subunit: UCREL1_4312. Alternatively: ITP + Succinate + CoA <=> IDP + Orthophosphate + Succinyl-CoA (R00727, EC 6.2.1.4). Catalysed by succinyl-CoA synthetase alpha subunit: UCREL1_2442; succinyl-CoA synthetase beta subunit: UCREL1_4312.
(5) Succinate <=> Fumarate. Quinone + Succinate <=> Hydroquinone + Fumarate (R02164, EC 1.3.5.1). Catalysed by succinate dehydrogenase (ubiquinone) flavoprotein subunit: UCREL1_6930; succinate dehydrogenase (ubiquinone) iron-sulfur subunit: UCREL1_7190.
(6) Fumarate <=> (S)-Malate. (S)-Malate <=> Fumarate + H2O (R01082, EC 4.2.1.2). Catalysed by fumarate hydratase, class II: UCREL1_9043.
(7) (S)-Malate <=> Oxaloacetate. (S)-Malate + NAD+ <=> Oxaloacetate + NADH + H+ (R00342, EC 1.1.1.37). Catalysed by malate dehydrogenase: UCREL1_10298, UCREL1_10320.

Reaction sequence 2
(1) Oxaloacetate + Acetyl-CoA <=> Citrate. Citrate + CoA <=> Acetyl-CoA + H2O + Oxaloacetate (R00351, EC 2.3.3.1). Catalysed by citrate synthase: UCREL1_10582, UCREL1_2865, UCREL1_6742, UCREL1_7443, UCREL1_9269.
(2) Citrate <=> Isocitrate. Citrate <=> cis-Aconitate + H2O (R01325, EC 4.2.1.3). Catalysed by aconitate hydratase: UCREL1_7711. Then: Isocitrate <=> cis-Aconitate + H2O (R01900, EC 4.2.1.3). Catalysed by aconitate hydratase: UCREL1_7711. Alternatively: Citrate <=> Isocitrate (R01324, EC 4.2.1.3). Catalysed by aconitate hydratase: UCREL1_7711.
(3) Isocitrate => 2-Oxoglutarate. Isocitrate + NADP+ <=> Oxalosuccinate + NADPH + H+ (R01899, EC 1.1.1.42). Catalysed by isocitrate dehydrogenase: UCREL1_8502. Then: Oxalosuccinate <=> 2-Oxoglutarate + CO2 (R00268, EC 1.1.1.42). Catalysed by isocitrate dehydrogenase: UCREL1_8502. Alternatively: Isocitrate + NADP+ <=> 2-Oxoglutarate + CO2 + NADPH + H+ (R00267, EC 1.1.1.42). Catalysed by isocitrate dehydrogenase: UCREL1_8502. Alternatively: Isocitrate + NAD+ <=> 2-Oxoglutarate + CO2 + NADH + H+ (R00709, EC 1.1.1.41). Catalysed by isocitrate dehydrogenase (NAD+): UCREL1_10632, UCREL1_5833.

Reaction sequence 3
(1) Pyruvate + Thiamin diphosphate => 2-(alpha-Hydroxyethyl)thiamine diphosphate. Pyruvate + Thiamin diphosphate <=> 2-(alpha-Hydroxyethyl)thiamine diphosphate + CO2 (R00014, EC 1.2.4.1). Catalysed by pyruvate dehydrogenase E1 component subunit alpha: UCREL1_10520; pyruvate dehydrogenase E1 component subunit beta: UCREL1_1696.
(2) 2-(alpha-Hydroxyethyl)thiamine diphosphate + Enzyme N6-(lipoyl)lysine <=> [Dihydrolipoyllysine-residue acetyltransferase] S-acetyldihydrolipoyllysine + Thiamin diphosphate (R03270, EC 1.2.4.1). Catalysed by pyruvate dehydrogenase E1 component subunit alpha: UCREL1_10520; pyruvate dehydrogenase E1 component subunit beta: UCREL1_1696.
(3) [Dihydrolipoyllysine-residue acetyltransferase] S-acetyldihydrolipoyllysine <=> Acetyl-CoA + Enzyme N6-(dihydrolipoyl)lysine. Acetyl-CoA + Enzyme N6-(dihydrolipoyl)lysine <=> CoA + [Dihydrolipoyllysine-residue acetyltransferase] S-acetyldihydrolipoyllysine (R02569, EC 2.3.1.12). Catalysed by pyruvate dehydrogenase E2 component (dihydrolipoyllysine-residue acetyltransferase): UCREL1_5755.
  Alternative to steps 1-3: Pyruvate => Acetyl-CoA. Pyruvate + CoA + NAD+ <=> Acetyl-CoA + CO2 + NADH + H+ (R00209, EC 1.2.1.104). Catalysed by pyruvate dehydrogenase E1 component subunit alpha: UCREL1_10520; pyruvate dehydrogenase E1 component subunit beta: UCREL1_1696; dihydrolipoyl dehydrogenase: UCREL1_3410; pyruvate dehydrogenase E2 component (dihydrolipoyllysine-residue acetyltransferase): UCREL1_5755.
(4) Enzyme N6-(dihydrolipoyl)lysine <=> Enzyme N6-(lipoyl)lysine. Reaction R07618 (UCREL1_3410), as in step 3 of reaction sequence 1.

Further reactions
  Acetyl-CoA + Oxaloacetate <=> Citrate. ATP + Citrate + CoA <=> ADP + Orthophosphate + Acetyl-CoA + Oxaloacetate (R00352, EC 2.3.3.8). Catalysed by ATP citrate (pro-S)-lyase: UCREL1_10601, UCREL1_10602.
  Oxaloacetate => Phosphoenolpyruvate. ATP + Oxaloacetate <=> ADP + Phosphoenolpyruvate + CO2 (R00341, EC 4.1.1.49). Catalysed by phosphoenolpyruvate carboxykinase (ATP): UCREL1_10072.

This pathway is Citrate cycle (TCA cycle) - Eutypa lata.
KEGG pathway ela00020
Class: Metabolism > Carbohydrate metabolism

The citrate cycle (TCA cycle, Krebs cycle) is an important aerobic pathway for the final steps of the oxidation of carbohydrates and fatty acids. The cycle starts with acetyl-CoA, the activated form of acetate, derived from glycolysis and pyruvate oxidation for carbohydrates and from beta oxidation of fatty acids. The two-carbon acetyl group in acetyl-CoA is transferred to the four-carbon compound of oxaloacetate to form the six-carbon compound of citrate. In a series of reactions two carbons in citrate are oxidized to CO2 and the reaction pathway supplies NADH for use in the oxidative phosphorylation and other metabolic processes. The pathway also supplies important precursor metabolites including 2-oxoglutarate. At the end of the cycle the remaining four-carbon part is transformed back to oxaloacetate. According to the genome sequence data, many organisms seem to lack genes for the full cycle, but contain genes for specific segments.

Modules complete in this genome
  Citrate cycle, first carbon oxidation, oxaloacetate => 2-oxoglutarate (M00010)
  Citrate cycle, second carbon oxidation, 2-oxoglutarate => oxaloacetate (M00011)
  Gluconeogenesis, oxaloacetate => fructose-6P (M00003)
  Pyruvate oxidation, pyruvate => acetyl-CoA (M00307)
